Protein lipoylation via endogenous pathway in Streptomyces viridochromogenes DSM 40736

Class: Protein modification. Proteins placed by automatic annotation (unreviewed entries).

Sub-pathway: protein N(6)-(lipoyl)lysine from octanoyl-[acyl-carrier-protein]
Step 1 of 2: lipoyl(octanoyl) transferase (EC 2.3.1.181). Genes: lipB (SSQG_02137, D9X3I6)
  octanoyl-[ACP] + L-lysyl-[protein] = N(6)-octanoyl-L-lysyl-[protein] + holo-[ACP] + H(+) [RHEA:17665]
Step 2 of 2: lipoyl synthase (EC 2.8.1.8). Genes: lipA (SSQG_02138, D9X3I7)
  [[Fe-S] cluster scaffold protein carrying a second [4Fe-4S](2+) cluster] + N(6)-octanoyl-L-lysyl-[protein] + 2 oxidized [2Fe-2S]-[ferredoxin] + 2 S-adenosyl-L-methionine + 4 H(+) = [[Fe-S] cluster scaffold protein] + N(6)-[(R)-dihydrolipoyl]-L-lysyl-[protein] + 4 Fe(3+) + 2 hydrogen sulfide + 2 5'-deoxyadenosine + 2 L-methionine + 2 reduced [2Fe-2S]-[ferredoxin] [RHEA:16585]
